glycine biosynthesis

Organism: Calotropis gigantea
Source: CgiganteaCyc enzyme list, placed on PMN pathways by enzyme name (computationally predicted pathway/genome database)

Identifier: GLYSYN2-PWY
Pathway class: Glycine Biosynthesis
Linked pathways: L-threonine -> L-threonine biosynthesis; L-serine -> L-serine biosynthesis I
Evidence in the reference record: computational

Summary (from the reference record of this pathway):
In plants, glycine can be generated from at least three routes. One involves serine hydroxymethyltransferase. Serine hydroxymethyltransferase catalyzes a reversible reaction, the interconversion of serine and glycine. The reaction equilibrium slightly favors glycine production. In leaves, during photorespiration when the high concentration of glycine is produced, the reaction is driven towards serine biosynthesis. In roots and other non-photorespiratory tissues, the enzyme more likely contributes to glycine biosynthesis. The Arabidopsis genome has at least five predicted serine hydroxymethyltransferase genes. Two of them have mitochondrial targeting signals, and the other three don't have any organelle targeting signals and probably cytosolic[PMID 10806255]. However, their molecular functions and in vivo roles remain to be characterized. Another route of glycine biosynthesis is via threonine aldolase, which converts threonine to glycine and acetaldehyde. There are two genes in Arabidopsis encoding functional threonine aldolase. Knock-out mutants of THA1 have a 50-fold buildup of threonine and a 50% decrease of glycine content in seedlings. Knock-out mutants of THA2 is lethal. The THA2 mutant can be rescued by overproduction of threonine deaminase, another route of threonine degradation, indicating that over-accumulation of threonine rather than the decrease of glycine causes the lethal phenotype. It also indicates that glycine production via the threonine aldolase route is not essential in Arabidopsis[PMID 17172352]. Glycine can also be produced from glyoxylate by glyoxylate aminotransferase. There are at least two distinct types of glyoxylate aminotransferase activities in plants. One has primarily serine:glyoxylate aminotransferase activity, the other exhibits primarily glutamate:glyoxylate aminotransferase activity. In Arabidopsis, a single gene, AGT1, encodes the former enzyme, whereas two genes AOAT1 (GGAT1) and AOAT2 (GGAT2) are responsible for the later enzyme activity. Mutations of AGT1 or AOAT1 indicate that both genes are important for photorespiration in the peroxisome[PMID 11309139, 12631323].

Steps:
1. L-glutamate + glyoxylate <=> 2-oxoglutarate + glycine (EC 2.6.1.4; GLYCINE-AMINOTRANSFERASE-RXN)
   enzyme: glycine transaminase, encoded by CAL_G003733, CAL_G015172
2. glyoxylate + L-serine <=> glycine + hydroxypyruvate (EC 2.6.1.45; SERINE-GLYOXYLATE-AMINOTRANSFERASE-RXN)
   enzyme: serine-glyoxylate aminotransferase, encoded by CAL_G015172
3. L-threonine <=> glycine + acetaldehyde (EC 4.1.2.48, 4.1.2.5; THREONINE-ALDOLASE-RXN)
   enzyme: threonine aldolase, encoded by CAL_G014901
4. L-serine + a tetrahydrofolate <=> glycine + a 5,10-methylenetetrahydrofolate + H2O (EC 2.1.2.1; GLYOHMETRANS-RXN)
   enzyme: 5,10-methylenetetrahydrofolate:glycine hydroxymethyltransferase, encoded by CAL_G018213, CAL_G013514, CAL_G005973, CAL_G007952, CAL_G006615, CAL_G010717

Genes (9): CAL_G003733, CAL_G015172, CAL_G014901, CAL_G018213, CAL_G013514, CAL_G005973, CAL_G007952, CAL_G006615, CAL_G010717
